One subsystem of Gut microbiome atlas model msp_0799, a genome-scale metabolic model of unclassified Bacteroides (metagenomic species pangenome msp_0799): 5 reactions.
The model file names no subsystems; reactions are grouped by the subsystem or pathway that their identifiers have in BiGG, VMH, KEGG or MetaCyc, so a group may be only a fragment of its pathway.

1. N-Formylanthranilate amidohydrolase, EC 3.5.1.9
   H2O + Formylanthranilate <-> Formate + H+ + Anthranilate  (cytosol)

2. N-Formyl-L-kynurenine amidohydrolase, EC 3.5.1.9
   H2O + N-Formylkynurenine <-> Formate + H+ + L-Kynurenine  (cytosol)

3. Aryl-formylamine amidohydrolase, EC 3.5.1.9
   H2O + 5-Hydroxy-N-formylkynurenine <-> Formate + H+ + 5-Hydroxykynurenine  (cytosol)

4. 3-Indoleacetonitrile aminohydrolase, EC 3.5.5.1
   2 H2O + 3-Indoleacetonitrile <-> NH3 + Indoleacetate  (cytosol)

5. Indole-3-acetamide amidohydrolase, EC 3.5.1.4
   H2O + Indole-3-acetamide -> NH3 + Indoleacetate  (cytosol)

Subsystem: Tryptophan metabolism